Organism: Avicennia marina
Source: MapMan bin assignment (PLAZA 5.0)

Genes assigned to this bin (4):
MSTRG.8524, MSTRG.25513, MSTRG.20336, MSTRG.8653

MapMan bin: Protein homeostasis > proteolysis > serine-type peptidase activities > mitochondrion Clp-type protease complex > chaperone component ClpX
Identifier: 19.4.2.8.2
Parent bin: Protein homeostasis > proteolysis > serine-type peptidase activities > mitochondrion Clp-type protease complex
